Xylan degradation in Elsinoe batatas

Class: Glycan degradation. Proteins placed by automatic annotation (unreviewed entries).

Other members. Genes: KVT40_009322 (A0A8K0KS14), KVT40_005045 (A0A8K0L1V6), KVT40_005595 (A0A8K0L3C8), KVT40_004109 (A0A8K0L5U9), KVT40_000610 (A0A8K0PGK8), KVT40_001917 (A0A8K0PK73), KVT40_001333 (A0A8K0PLA5)
